# Caminibacter mediatlanticus TB-2

Carbohydrate-active enzymes of this genome, by CAZy family (locus or protein name [GenBank protein]).
Taxonomy ID: 391592
Lineage: cellular organisms; Bacteria; Pseudomonadati; Campylobacterota; Epsilonproteobacteria; Nautiliales; Nautiliaceae; Caminibacter; Caminibacter mediatlanticus
Glycoside Hydrolases (GH) in 4 proteins; GlycosylTransferases (GT) in 32 proteins; Polysaccharide Lyases (PL) in 1 proteins; Carbohydrate Esterases (CE) in 1 proteins; Carbohydrate-Binding Modules (CBM) in 1 proteins

GH23 (1): FE773_06430 [QCT94831.1]
GH23+CBM50+CBM50 (1): FE773_06115 [QCT94769.1]
GH73 (1): FE773_00970 [QCT93798.1]
GH135 (1): FE773_08840 [QCT95295.1]
GT2 (12): FE773_05780 [QCT94704.1]; FE773_02190 [QCT94027.1]; FE773_00260 [QCT93675.1]; FE773_01485 [QCT93898.1]; FE773_01830 [QCT93962.1]; FE773_05775 [QCT94703.1]; FE773_01710 [QCT93939.1]; FE773_05835 [QCT94714.1]; FE773_02845 [QCT94149.1]; FE773_08550 [QCT95239.1]; FE773_01715 [QCT93940.1]; FE773_01725 [QCT93942.1]
GT4 (7): FE773_01720 [QCT93941.1]; FE773_01745 [QCT93945.1]; FE773_01740 [QCT95346.1]; FE773_01800 [QCT93956.1]; FE773_01840 [QCT93964.1]; FE773_01820 [QCT93960.1]; FE773_01805 [QCT93957.1]
GT19 (1): FE773_04405 [QCT94445.1]
GT26 (1): FE773_01845 [QCT93965.1]
GT28 (1): FE773_01500 [QCT93901.1]
GT30 (1): FE773_02760 [QCT95350.1]
GT51 (1): FE773_00425 [QCT93706.1]
GT66 (1): FE773_01755 [QCT93947.1]
GT107+GT107 (1): FE773_05840 [QCT94715.1]
GT119 (2): FE773_03350 [QCT94247.1]; FE773_01505 [QCT93902.1]
GT121 (1): FE773_01490 [QCT93899.1]
GTnc (3): FE773_01435 (PseG) [QCT93888.1]; FE773_01465 [QCT93894.1]; FE773_01475 [QCT93896.1]
PL7 (1): FE773_08560 [QCT95241.1]
CE11 (1): FE773_08665 [QCT95261.1]